phaeogem Hapterophycus canaliculatus MALE: L-histidine degradation III
Organism: Hapterophycus canaliculatus
3 reactions and 17 genes.

1. glutamate formimidoyltransferase
   N-formimino-L-glutamate + a tetrahydrofolate -> 5-formimidoyltetrahydrofolate + L-glutamate  (cytosol)
   Genes: (H_canaliculatus_M_contigs43720_1_1 and H_canaliculatus_M_contigs11178_1_1) or (H_canaliculatus_M_contigs43720_1_1) or (H_canaliculatus_M_contigs11178_1_1)

2. formimidoyltetrahydrofolate cyclodeaminase
   5-formimidoyltetrahydrofolate + 2 H+ <-> ammonium + a 5,10-methenyltetrahydrofolate  (cytosol)
   Genes: (H_canaliculatus_M_contigs43720_1_1 and H_canaliculatus_M_contigs11178_1_1) or (H_canaliculatus_M_contigs43720_1_1) or (H_canaliculatus_M_contigs11178_1_1)

3. 5,10-Methenyltetrahydrofolate 5-hydrolase(decyclizing)
   a 5,10-methenyltetrahydrofolate + H2O <-> an N10-formyltetrahydrofolate + H+  (cytosol)
   Genes: (H_canaliculatus_M_contigs14506_1_1) or (H_canaliculatus_M_contigs33576_1_1 and H_canaliculatus_M_contigs73899_1_1 and H_canaliculatus_M_contigs18721_1_1 and H_canaliculatus_M_contigs48485_1_1) or (H_canaliculatus_M_contigs33061_1_1) or (H_canaliculatus_M_contigs36413_1_1) or (H_canaliculatus_M_contigs67327_1_1 and H_canaliculatus_M_contigs25936_1_1) or (H_canaliculatus_M_contigs48485_1_1) or (H_canaliculatus_M_contigs28163_1_1 and H_canaliculatus_M_contigs28341_1_1) or (H_canaliculatus_M_contigs33576_1_1 and H_canaliculatus_M_contigs18721_1_1) or (H_canaliculatus_M_contigs25936_1_1) or (H_canaliculatus_M_contigs33576_1_1 and H_canaliculatus_M_contigs73899_1_1 and H_canaliculatus_M_contigs36413_1_1 and H_canaliculatus_M_contigs18721_1_1 and H_canaliculatus_M_contigs67327_1_1 and H_canaliculatus_M_contigs48485_1_1 and H_canaliculatus_M_contigs33061_1_1 and H_canaliculatus_M_contigs25936_1_1) or (H_canaliculatus_M_contigs28163_1_1) or (H_canaliculatus_M_contigs57343_1_1 and H_canaliculatus_M_contigs73174_1_1 and H_canaliculatus_M_contigs4762_1_1 and H_canaliculatus_M_contigs67681_1_1) or (H_canaliculatus_M_contigs57343_1_1) or (H_canaliculatus_M_contigs73174_1_1)